Organism: Varunaivibrio sulfuroxidans. Proteins placed by automatic annotation (unreviewed entries).

Sub-pathway: ADP-L-glycero-beta-D-manno-heptose from D-glycero-beta-D-manno-heptose 7-phosphate
Step 1 of 4: D-glycero-beta-D-manno-heptose-7-phosphate kinase (EC 2.7.1.167); D-glycero-beta-D-manno-heptose 1-phosphate adenylyltransferase (EC 2.7.7.70). Genes: hldE (EDD55_101464, A0A4R3JJR1)
  D-glycero-beta-D-manno-heptose 7-phosphate + ATP = D-glycero-beta-D-manno-heptose 1,7-bisphosphate + ADP + H(+) [RHEA:27473]
  D-glycero-beta-D-manno-heptose 1-phosphate + ATP + H(+) = ADP-D-glycero-beta-D-manno-heptose + diphosphate [RHEA:27465]
Step 4 of 4: ADP-glyceromanno-heptose 6-epimerase (EC 5.1.3.20). Genes: hldD (EDD55_10957, A0A4R3J6A6)
  ADP-D-glycero-beta-D-manno-heptose = ADP-L-glycero-beta-D-manno-heptose [RHEA:17577]

Pathway: ADP-L-glycero-beta-D-manno-heptose biosynthesis (nucleotide-sugar biosynthesis) in Varunaivibrio sulfuroxidans.
